Pathway: Tryptophan metabolism - Candidatus Arsenophonus lipoptenae
KEGG pathway asy00380
Organism: Candidatus Arsenophonus lipoptenae (Prokaryotes > Bacteria > Enterobacteria > Arsenophonus)
Genes are placed on KEGG's reference pathway by orthology. The organism may not use every step.
Only part of this genome's gene assignments is listed here.
Class: Metabolism > Amino acid metabolism

Reactions
2-Oxoadipate => Glutaryl-CoA. 2-Oxoadipate + CoA + NAD+ <=> Glutaryl-CoA + CO2 + NADH + H+ (R01933, EC 1.2.1.-). Catalysed by dihydrolipoyl dehydrogenase: lpdA (AUT07_00151); 2-oxoglutarate dehydrogenase E2 component (dihydrolipoamide succinyltransferase): sucB (AUT07_00316).
